# Starch and sucrose metabolism - Tepidanaerobacter acetatoxydans Re1
KEGG pathway tae00500
Organism: Tepidanaerobacter acetatoxydans Re1 (Prokaryotes > Bacteria > Clostridia > Tepidanaerobacter)
The steps and any description are KEGG's general ones. This genome's genes are matched to them by orthology.
Only part of this genome's gene assignments is listed here.
Class: Metabolism > Carbohydrate metabolism

Reactions
* D-Glucose 1-phosphate <=> D-Glucose 6-phosphate (R08639, EC 5.4.2.2). Catalysed by phosphomannomutase / phosphoglucomutase: algC (TepiRe1_0713).
* D-Glucose => D-Glucose 6-phosphate. ATP + D-Glucose <=> ADP + D-Glucose 6-phosphate (R00299, EC 2.7.1.1, 2.7.1.2). Catalysed by hexokinase: TepiRe1_1688; glucokinase: TepiRe1_0804.
* D-Glucose 6-phosphate <=> D-Fructose 6-phosphate (R00771, EC 5.3.1.9). Catalysed by glucose/mannose-6-phosphate isomerase: TepiRe1_0750, TepiRe1_0806.
* alpha,alpha-Trehalose => alpha,alpha'-Trehalose 6-phosphate. alpha,alpha-Trehalose + Protein N(pi)-phospho-L-histidine <=> alpha,alpha'-Trehalose 6-phosphate + Protein histidine (R02780, EC 2.7.1.201). Catalysed by sugar PTS system EIIA component: TepiRe1_1875.
* Cellobiose => 6-Phospho-beta-D-glucosyl-(1,4)-D-glucose. Protein N(pi)-phospho-L-histidine + Cellobiose <=> Protein histidine + 6-Phospho-beta-D-glucosyl-(1,4)-D-glucose (R11172, EC 2.7.1.205). Catalysed by cellobiose PTS system EIIA component: licA (TepiRe1_1762), licA (TepiRe1_1769), chbA (TepiRe1_2009), celD (TepiRe1_2359), TepiRe1_2429; cellobiose PTS system EIIB component: TepiRe1_0053, chbB (TepiRe1_1761), celA (TepiRe1_2008), licB (TepiRe1_2357), chbB (TepiRe1_2418), TepiRe1_2428; cellobiose PTS system EIIC component: TepiRe1_0054, TepiRe1_1760, TepiRe1_1767, celB (TepiRe1_2007), TepiRe1_2358, TepiRe1_2417, TepiRe1_2427.
* 6-Phospho-beta-D-glucosyl-(1,4)-D-glucose => D-Glucose 6-phosphate + D-Glucose. 6-Phospho-beta-D-glucosyl-(1,4)-D-glucose + H2O <=> D-Glucose + D-Glucose 6-phosphate (R00839, EC 3.2.1.86). Catalysed by 6-phospho-beta-glucosidase: licH (TepiRe1_2361); 6-phospho-beta-glucosidase: bglC (TepiRe1_1754), bglA (TepiRe1_2425).
* Maltose => Maltose 6'-phosphate. Protein N(pi)-phospho-L-histidine + Maltose <=> Protein histidine + Maltose 6'-phosphate (R04111, EC 2.7.1.208). Catalysed by sugar PTS system EIIA component: TepiRe1_1875.
* D-Fructose => D-Fructose 6-phosphate. ATP + D-Fructose <=> ADP + D-Fructose 6-phosphate (R00760, EC 2.7.1.1). Catalysed by hexokinase: TepiRe1_1688.
